A KEGG organism pathway
Organism: Bactrocera dorsalis (oriental fruit fly) (Eukaryotes > Animals > Insects > Diptera)
Projected from a reference pathway through KEGG orthologs, so not all of it need apply to this organism.

## Genes
105225278: 3beta-hydroxy-Delta5-steroid dehydrogenase / steroid Delta-isomerase [K00070; EC 1.1.1.145, 5.3.3.1]
Sptr (105222790): sepiapterin reductase [K00072; EC 1.1.1.153]
105222791: sepiapterin reductase [K00072; EC 1.1.1.153]
Dhpr (105232900): dihydropteridine reductase isoform X3 [K00357; EC 1.5.1.34]
ple (105224770): tyrosine 3-monooxygenase isoform X1 [K00501; EC 1.14.16.2]
Pi3K92E (105233251): phosphatidylinositol 4,5-bisphosphate 3-kinase catalytic subunit delta isoform [K00922; EC 2.7.1.153]
105224212: lipase 3 [K01052; EC 3.1.1.13]
105224715: lipase 3 [K01052; EC 3.1.1.13]
105229906: lipase 3 [K01052; EC 3.1.1.13]
Pu (105228657): GTP cyclohydrolase 1 isoform X2 [K01495; EC 3.5.4.16]
105222255: aromatic-L-amino-acid decarboxylase isoform X2 [K01593; EC 4.1.1.28, 4.1.1.105]
purple (105223745): 6-pyruvoyl tetrahydrobiopterin synthase [K01737; EC 4.2.3.12, 4.1.2.50]
Pi3K21B (105229287): phosphatidylinositol 3-kinase regulatory subunit gamma [K02649]
sgg (105226184): probable serine/threonine-protein kinase dyrk2 isoform X1 [K03083; EC 2.7.11.26]
Hsc70-1 (105224006): heat shock 70 kDa protein cognate 1 [K03283]
Hsc70-4 (105229596): heat shock 70 kDa protein cognate 4 [K03283]
105230421: heat shock protein 68 [K03283]
105231830: heat shock 70 kDa protein cognate 2 [K03283]
105233698: heat shock protein 68 [K03283]
125775287: heat shock protein 68-like isoform X1 [K03283]
125775801: heat shock protein 70-like [K03283]
125775802: heat shock protein 70-like [K03283]
125775803: heat shock protein 70-like [K03283]
125775804: heat shock protein 70 [K03283]
125775805: heat shock protein 70-like [K03283]
125775806: heat shock protein 70-like [K03283]
125776475: heat shock protein 68-like [K03283]
Hsp83 (105226434): heat shock protein 83 [K04079]
Dop2R (105222653): dopamine D2-like receptor isoform X2 [K04145]
105222913: tachykinin-like peptides receptor 99D isoform X1 [K04224]
TkR86C (105226651): tachykinin-like peptides receptor 86C isoform X1 [K04224]
Lgr1 (105226623): follicle-stimulating hormone receptor isoform X1 [K04249]
AkhR (105222155): adipokinetic hormone/corazonin-related peptide receptor variant I isoform X2 [K04280]
105223924: gonadotropin-releasing hormone receptor [K04280]
Dsor1 (105224141): dual specificity mitogen-activated protein kinase kinase dSOR1 isoform X1 [K04368; EC 2.7.12.2]
rl (105223761): mitogen-activated protein kinase ERK-A [K04371; EC 2.7.11.24]
crc (105224058): uncharacterized protein LOC105224058 isoform X1 [K04374]
hop (105225518): tyrosine-protein kinase hopscotch [K04447; EC 2.7.10.2]
Jra (105226243): transcription factor Jra [K04448]
Akt (105227086): v-akt murine thymoma viral oncogene homolog 1 [K04456; EC 2.7.11.1]
nej (105233310): histone acetyltransferase p300 isoform X1 [K04498; EC 2.3.1.48]
Med (105231514): mothers against decapentaplegic homolog 4 isoform X1 [K04501]
Galphao (105233214): G protein alpha o subunit isoform X1 [K04534]
Gbeta13F (105228233): guanine nucleotide-binding protein subunit beta-1 [K04536]
Gbeta5 (105232029): guanine nucleotide-binding protein subunit beta-5 [K04539]
Ggamma30A (105232251): guanine nucleotide-binding protein subunit gamma-e [K04547]
Dh44-R2 (105229170): diuretic hormone receptor isoform X1 [K04578]
Dh44-R1 (105230520): diuretic hormone receptor isoform X1 [K04578]
Galphai (105233425): G protein alpha i subunit [K04630]
Galphas (105226858): guanine nucleotide-binding protein G(s) subunit alpha [K04632]
105222892: guanine nucleotide-binding protein G(q) subunit alpha isoform X3 [K04634]
105222909: guanine nucleotide-binding protein subunit alpha-11-like isoform X1 [K04634]
sax (105229997): activin receptor type-1 isoform X2 [K04675; EC 2.7.11.30]
Ca-alpha1D (105227083): muscle calcium channel subunit alpha-1 isoform X1 [K04851]
Ca-alpha1T (105232238): voltage-dependent T-type calcium channel subunit alpha-1H isoform X1 [K04854]
slo (105227540): calcium-activated potassium channel slowpoke isoform X1 [K04936]
trp (105221897): transient receptor potential protein [K04967]
Trpgamma (105228773): transient receptor potential-gamma protein [K04967]
105230971: insulin-like receptor [K05087; EC 2.7.10.1]
105224042: gamma-aminobutyric acid receptor alpha-like [K05175]
105231278: gamma-aminobutyric acid receptor subunit alpha-6 [K05175]
Rdl (105225059): gamma-aminobutyric acid receptor subunit beta isoform X1 [K05181]
Lcch3 (105231267): gamma-aminobutyric acid receptor subunit beta-like [K05181]
105225058: glutamate receptor 1 isoform X1 [K05199]
Nmdar1 (105229930): glutamate [NMDA] receptor subunit 1 precursor [K05208]
Nmdar2 (105233100): glutamate receptor ionotropic, NMDA 2B isoform X1 [K05210]
norpA (105232178): 1-phosphatidylinositol 4,5-bisphosphate phosphodiesterase isoform X1 [K05858; EC 3.1.4.11]
Plc21C (105232848): 1-phosphatidylinositol 4,5-bisphosphate phosphodiesterase classes I and II isoform X1 [K05858; EC 3.1.4.11]
CrebB (105222772): cyclic AMP response element-binding protein B isoform X1 [K05870]
HDAC1 (105227119): histone deacetylase HDAC1 [K06067; EC 3.5.1.98]
Hsl (105230145): hormone-sensitive lipase [K07188; EC 3.1.1.79]
SREBP (105233985): sterol regulatory element-binding protein 2 [K07197]
Tor (105222371): target of rapamycin [K07203; EC 2.7.11.1]
betaTub65B (105223696): probable tubulin beta chain CG32396 isoform X1 [K07375]
betaTub56D (105226868): tubulin beta-1 chain [K07375]
betaTub60D (105233070): tubulin beta-3 chain [K07375]
betaTub85D (105233263): tubulin beta-2 chain [K07375]
betaTub97EF (105233937): tubulin beta chain isoform X1 [K07375]
rut (105225223): Ca(2+)/calmodulin-responsive adenylate cyclase isoform X1 [K08041; EC 4.6.1.1]
Adcy2 (105227411): adenylate cyclase type 2 isoform X1 [K08042; EC 4.6.1.1]
Ac3 (105222173): adenylate cyclase type 3 isoform X1 [K08043; EC 4.6.1.1]
Adcy8 (105225020): adenylyl cyclase 78C isoform X1 [K08048; EC 4.6.1.1]
Ac13E (105225576): adenylate cyclase type 9 isoform X1 [K08049; EC 4.6.1.1]
kar (105227952): monocarboxylate transporter 10 isoform X1 [K08187]
CrebA (105229434): cyclic AMP response element-binding protein A isoform X1 [K09048]
105231615: GATA-binding factor A isoform X2 [K09183]
scro (105228315): homeobox protein Nkx-2.4 isoform X1 [K09342]
Lim3 (105222256): LIM/homeobox protein Lhx3 isoform X2 [K09374]
105233572: forkhead box protein L2 [K09405]
105223252: G1/S-specific cyclin-D1 [K10151]
105231837: signal transducer and transcription activator isoform X1 [K11224]
105231839: signal transducer and transcription activator isoform X2 [K11224]
105233924: estradiol 17-beta-dehydrogenase 8 [K13370; EC 1.1.1.62, 1.1.1.239]
Duox (105225675): dual oxidase [K13411; EC 1.6.3.1, 1.11.1.-]
put (105225786): activin receptor type-2B [K13596; EC 2.7.11.30]
MED1 (105229495): mediator of RNA polymerase II transcription subunit 1 isoform X1 [K15144]
MED14 (105224467): mediator of RNA polymerase II transcription subunit 14 [K15156]
chico (105225362): insulin receptor substrate 1 [K16172]
115066689: protein toll [K17256]
grn (105231100): GATA-binding factor C isoform X1 [K17894]
Smox (105232021): mothers against decapentaplegic homolog 3 [K23605]

Name of this pathway: map04900 - Bactrocera dorsalis (oriental fruit fly)
KEGG pathway bdr04900
